Glycerol degradation via glycerol kinase pathway in Candidatus Chloroploca asiatica

Class: Polyol metabolism. Proteins placed by automatic annotation (unreviewed entries).

Sub-pathway: sn-glycerol 3-phosphate from glycerol
Step 1 of 1: glycerol kinase (EC 2.7.1.30). Genes: glpK (A9Q02_10085, A0A2H3KRV3)
  glycerol + ATP = sn-glycerol 3-phosphate + ADP + H(+) [RHEA:21644]

Sub-pathway: glycerone phosphate from sn-glycerol 3-phosphate (anaerobic route)
Step 1 of 1: glycerol-3-phosphate dehydrogenase (EC 1.1.5.3). Genes: A9Q02_10090 (A0A2H3KQ28)
  a quinone + sn-glycerol 3-phosphate = dihydroxyacetone phosphate + a quinol [RHEA:18977]
